Organism: Vibrio nereis. Proteins placed by automatic annotation (unreviewed entries).

Sub-pathway: 1-deoxy-D-xylulose 5-phosphate from D-glyceraldehyde 3-phosphate and pyruvate
Step 1 of 1: 1-deoxy-D-xylulose-5-phosphate synthase (EC 2.2.1.7). Genes: dxs (AKJ17_07535, A0A0M0HP72)
  D-glyceraldehyde 3-phosphate + pyruvate + H(+) = 1-deoxy-D-xylulose 5-phosphate + CO2 [RHEA:12605]

Pathway: 1-deoxy-D-xylulose 5-phosphate biosynthesis (metabolic intermediate biosynthesis) in Vibrio nereis.
